Hexose metabolism in Hoeflea marina

Class: Carbohydrate metabolism. Proteins placed by automatic annotation (unreviewed entries).

Member: aldose 1-epimerase (EC 5.1.3.3). Genes: DFR52_105156 (A0A317PKC3)
  alpha-D-glucose = beta-D-glucose [RHEA:10264]
